Acetyl-CoA biosynthesis in Schumannella luteola

Class: Metabolic intermediate biosynthesis. Proteins placed by automatic annotation (unreviewed entries).

Sub-pathway: acetyl-CoA from acetate
Step 1 of 2: acetate kinase (EC 2.7.2.1). Genes: ackA (BJ979_001235, A0A852YLI4)
  acetate + ATP = acetyl phosphate + ADP [RHEA:11352]
Step 2 of 2: phosphate acetyltransferase (EC 2.3.1.8). Genes: BJ979_001234 (A0A852YHQ3)
  acetyl-CoA + phosphate = acetyl phosphate + CoA [RHEA:19521]
